AGORA2 Brachyspira aalborgi PC3939II: Vitamin B2 metabolism
Organism: Brachyspira aalborgi PC3939II
10 reactions and 8 genes.

1. 3,4-Dihydroxy-2-butanone-4-phosphate synthase, EC 4.1.99.12
   D-ribulose 5-phosphate(2-) -> 3,4-dihydroxy-2-butanone 4-phosphate + Formate + H+  (cytosol)
   Genes: Brachyspira_aalborgi_PC3939II__.RAST.CDS.264 and Brachyspira_aalborgi_PC3939II__.RAST.CDS.264

2. riboflavin synthase, EC 2.5.1.9
   4-(1-D-Ribitylamino)-5-aminouracil + 3,4-dihydroxy-2-butanone 4-phosphate -> 6,7-Dimethyl-8-(1-D-ribityl)lumazine + 2 H2O + phosphate  (cytosol)
   Genes: Brachyspira_aalborgi_PC3939II__.RAST.CDS.263

3. riboflavin synthase, EC 2.5.1.9
   2 6,7-Dimethyl-8-(1-D-ribityl)lumazine -> 4-(1-D-Ribitylamino)-5-aminouracil + Riboflavin  (cytosol)
   Genes: Brachyspira_aalborgi_PC3939II__.RAST.CDS.265

4. Riboflavin Kinase, EC 2.7.1.26
   ATP + Riboflavin -> ADP + FMN + H+  (cytosol)
   Genes: Brachyspira_aalborgi_PC3939II__.RAST.CDS.84 and Brachyspira_aalborgi_PC3939II__.RAST.CDS.84

5. FMN Adenylyltransferase, EC 2.7.7.2
   ATP + FMN + H+ -> FAD + Diphosphate  (cytosol)
   Genes: Brachyspira_aalborgi_PC3939II__.RAST.CDS.84 and Brachyspira_aalborgi_PC3939II__.RAST.CDS.84

6. GTP cyclohydrolase II, EC 3.5.4.25
   GTP + 3 H2O -> 2,5-Diamino-6-hydroxy-4-(5-phosphoribosylamino)-pyrimidine + Formate + 2 H+ + Diphosphate  (cytosol)
   Genes: Brachyspira_aalborgi_PC3939II__.RAST.CDS.264

7. diaminohydroxyphosphoribosylaminopyrimidine deaminase, EC 3.5.4.26
   2,5-Diamino-6-hydroxy-4-(5-phosphoribosylamino)-pyrimidine + H2O + H+ -> 5-Amino-6-(5-phosphoribosylamino)uracil + Ammonium  (cytosol)
   Genes: Brachyspira_aalborgi_PC3939II__.RAST.CDS.266 and Brachyspira_aalborgi_PC3939II__.RAST.CDS.266

8. 5-amino-6-(5-phosphoribosylamino)uracil reductase, EC 1.1.1.193
   5-Amino-6-(5-phosphoribosylamino)uracil + H+ + NADPH -> 5-Amino-6-(5-phosphoribitylamino)uracil + NADP+  (cytosol)
   Genes: Brachyspira_aalborgi_PC3939II__.RAST.CDS.266

9. pyrimidine phosphatase, EC 3.1.3.-
   5-Amino-6-(5-phosphoribitylamino)uracil + H2O -> 4-(1-D-Ribitylamino)-5-aminouracil + phosphate  (cytosol)

10. 5-Nucleotidase (dTMP), EC 3.1.3.35, 3.1.3.5, 3.1.3.89
   H2O + NMN -> phosphate + N-Ribosylnicotinamide  (cytosol)
   Genes: Brachyspira_aalborgi_PC3939II__.RAST.CDS.903 or Brachyspira_aalborgi_PC3939II__.RAST.CDS.2332 or Brachyspira_aalborgi_PC3939II__.RAST.CDS.2331